Pathway: Glycolysis / Gluconeogenesis - Algibacter luteus
KEGG pathway alut00010
Organism: Algibacter luteus (Prokaryotes > Bacteria > Bacteroidota > Algibacter)
The steps and any description are KEGG's general ones. This genome's genes are matched to them by orthology.
Only part of this genome's gene assignments is listed here.
Class: Metabolism > Carbohydrate metabolism

Glycolysis is the process of converting glucose into pyruvate and generating small amounts of ATP (energy) and NADH (reducing power). It is a central pathway that produces important precursor metabolites: six-carbon compounds of glucose-6P and fructose-6P and three-carbon compounds of glycerone-P, glyceraldehyde-3P, glycerate-3P, phosphoenolpyruvate, and pyruvate. Acetyl-CoA, another important precursor metabolite, is produced by oxidative decarboxylation of pyruvate. When the enzyme genes of this pathway are examined in completely sequenced genomes, the reaction steps of three-carbon compounds from glycerone-P to pyruvate form a conserved core module, which is found in almost all organisms and which sometimes contains operon structures in bacterial genomes. Gluconeogenesis is a synthesis pathway of glucose from noncarbohydrate precursors. It is essentially a reversal of glycolysis with minor variations of alternative paths.

Gluconeogenesis, oxaloacetate => fructose-6P (module M00003, complete in this genome)
1) Oxaloacetate => Phosphoenolpyruvate. ATP + Oxaloacetate <=> ADP + Phosphoenolpyruvate + CO2 (R00341, EC 4.1.1.49). Catalysed by phosphoenolpyruvate carboxykinase (ATP): pckA (O5O44_03070).
2) Phosphoenolpyruvate <=> 2-Phospho-D-glycerate. 2-Phospho-D-glycerate <=> Phosphoenolpyruvate + H2O (R00658, EC 4.2.1.11). Catalysed by enolase 1/2/3: eno (O5O44_04260).
3) 2-Phospho-D-glycerate <=> 3-Phospho-D-glycerate (R01518, EC 5.4.2.12). Catalysed by 2,3-bisphosphoglycerate-independent phosphoglycerate mutase: gpmI (O5O44_13275).
4) 3-Phospho-D-glycerate <=> 3-Phospho-D-glyceroyl phosphate. ATP + 3-Phospho-D-glycerate <=> ADP + 3-Phospho-D-glyceroyl phosphate (R01512, EC 2.7.2.3). Catalysed by phosphoglycerate kinase: O5O44_01590.
5) 3-Phospho-D-glyceroyl phosphate <=> D-Glyceraldehyde 3-phosphate. D-Glyceraldehyde 3-phosphate + Orthophosphate + NAD+ <=> 3-Phospho-D-glyceroyl phosphate + NADH + H+ (R01061, EC 1.2.1.12, 1.2.1.59). Catalysed by glyceraldehyde 3-phosphate dehydrogenase (phosphorylating): O5O44_07680, gap (O5O44_08680), gap (O5O44_13120); glyceraldehyde-3-phosphate dehydrogenase (NAD(P)+) (phosphorylating): O5O44_14615. Alternatively: D-Glyceraldehyde 3-phosphate + Orthophosphate + NADP+ <=> 3-Phospho-D-glyceroyl phosphate + NADPH + H+ (R01063, EC 1.2.1.59). Catalysed by glyceraldehyde-3-phosphate dehydrogenase (NAD(P)+) (phosphorylating): O5O44_14615.
6) D-Glyceraldehyde 3-phosphate <=> Glycerone phosphate (R01015, EC 5.3.1.1). Catalysed by triosephosphate isomerase (TIM): tpiA (O5O44_06150).
7) Glycerone phosphate + D-Glyceraldehyde 3-phosphate <=> D-Fructose 1,6-bisphosphate. D-Fructose 1,6-bisphosphate <=> Glycerone phosphate + D-Glyceraldehyde 3-phosphate (R01068, EC 4.1.2.13). Catalysed by fructose-bisphosphate aldolase, class II: fbaA (O5O44_13430); fructose-bisphosphate aldolase, class I: O5O44_14620.
8) D-Fructose 1,6-bisphosphate => D-Fructose 6-phosphate. D-Fructose 1,6-bisphosphate + H2O <=> D-Fructose 6-phosphate + Orthophosphate (R00762, EC 3.1.3.11). Catalysed by fructose-1,6-bisphosphatase I: fbp (O5O44_00575).

Pyruvate oxidation, pyruvate => acetyl-CoA (module M00307, complete in this genome)
1) Pyruvate + Thiamin diphosphate => 2-(alpha-Hydroxyethyl)thiamine diphosphate. Pyruvate + Thiamin diphosphate <=> 2-(alpha-Hydroxyethyl)thiamine diphosphate + CO2 (R00014, EC 1.2.4.1). Catalysed by pyruvate dehydrogenase E1 component subunit alpha: pdhA (O5O44_03855); pyruvate dehydrogenase E1 component subunit beta: O5O44_15925.
2) 2-(alpha-Hydroxyethyl)thiamine diphosphate + Enzyme N6-(lipoyl)lysine <=> [Dihydrolipoyllysine-residue acetyltransferase] S-acetyldihydrolipoyllysine + Thiamin diphosphate (R03270, EC 1.2.4.1). Catalysed by pyruvate dehydrogenase E1 component subunit alpha: pdhA; pyruvate dehydrogenase E1 component subunit beta: O5O44_15925.
3) [Dihydrolipoyllysine-residue acetyltransferase] S-acetyldihydrolipoyllysine <=> Acetyl-CoA + Enzyme N6-(dihydrolipoyl)lysine. Acetyl-CoA + Enzyme N6-(dihydrolipoyl)lysine <=> CoA + [Dihydrolipoyllysine-residue acetyltransferase] S-acetyldihydrolipoyllysine (R02569, EC 2.3.1.12). Catalysed by pyruvate dehydrogenase E2 component (dihydrolipoyllysine-residue acetyltransferase): O5O44_03860.
- Alternative to steps 1-3: Pyruvate => Acetyl-CoA. Pyruvate + CoA + NAD+ <=> Acetyl-CoA + CO2 + NADH + H+ (R00209, EC 1.2.1.104). Catalysed by pyruvate dehydrogenase E1 component subunit alpha: pdhA; pyruvate dehydrogenase E1 component subunit beta: O5O44_15925; dihydrolipoyl dehydrogenase: lpdA (O5O44_08065), lpdA (O5O44_11330); pyruvate dehydrogenase E2 component (dihydrolipoyllysine-residue acetyltransferase): O5O44_03860.
4) Enzyme N6-(dihydrolipoyl)lysine <=> Enzyme N6-(lipoyl)lysine. Enzyme N6-(dihydrolipoyl)lysine + NAD+ <=> Enzyme N6-(lipoyl)lysine + NADH + H+ (R07618, EC 1.8.1.4). Catalysed by dihydrolipoyl dehydrogenase: lpdA.

Glycolysis (Embden-Meyerhof pathway), glucose => pyruvate (module M00001, partly present)
1) alpha-D-Glucose => alpha-D-Glucose 6-phosphate. Reaction R01786 or R02189 or R09085.
2) alpha-D-Glucose 6-phosphate <=> D-Fructose 6-phosphate (R13199, EC 5.3.1.9). Catalysed by glucose-6-phosphate isomerase: pgi (O5O44_02535).
3) D-Fructose 6-phosphate => D-Fructose 1,6-bisphosphate. ATP + D-Fructose 6-phosphate <=> ADP + D-Fructose 1,6-bisphosphate (R00756, EC 2.7.1.11). Catalysed by 6-phosphofructokinase 1: pfkA (O5O44_08675), O5O44_14635; ATP-dependent phosphofructokinase / diphosphate-dependent phosphofructokinase: O5O44_14055.
4) D-Fructose 1,6-bisphosphate <=> Glycerone phosphate + D-Glyceraldehyde 3-phosphate. Reaction R01068 (fbaA, O5O44_14620), as in step 7 of module M00003.
5) Glycerone phosphate <=> D-Glyceraldehyde 3-phosphate. Reaction R01015 (tpiA), as in step 6 of module M00003.
6) D-Glyceraldehyde 3-phosphate <=> 3-Phospho-D-glyceroyl phosphate. Reaction R01061 (O5O44_07680, gap, O5O44_14615), as in step 5 of module M00003. Alternatively: Reaction R01063 (O5O44_14615), as in step 5 of module M00003.
7) 3-Phospho-D-glyceroyl phosphate <=> 3-Phospho-D-glycerate. Reaction R01512 (O5O44_01590), as in step 4 of module M00003.
8) 3-Phospho-D-glycerate <=> 2-Phospho-D-glycerate. Reaction R01518 (gpmI), as in step 3 of module M00003.
9) 2-Phospho-D-glycerate <=> Phosphoenolpyruvate. Reaction R00658 (eno), as in step 2 of module M00003.
10) Phosphoenolpyruvate => Pyruvate. ATP + Pyruvate <=> ADP + Phosphoenolpyruvate (R00200, EC 2.7.1.40). Catalysed by pyruvate kinase: pyk (O5O44_00885).

Further reactions
- alpha-D-Glucose <=> beta-D-Glucose (R01602, EC 5.1.3.3). Catalysed by aldose 1-epimerase: O5O44_08555.
- alpha-D-Glucose 6-phosphate <=> beta-D-Glucose 6-phosphate (R02739, EC 5.3.1.9). Catalysed by glucose-6-phosphate isomerase: pgi.
- alpha-D-Glucose 6-phosphate <=> beta-D-Fructose 6-phosphate (R02740, EC 5.3.1.9). Catalysed by glucose-6-phosphate isomerase: pgi.
- D-Fructose 6-phosphate <=> D-Fructose 1,6-bisphosphate. Diphosphate + D-Fructose 6-phosphate <=> Orthophosphate + D-Fructose 1,6-bisphosphate (R00764, EC 2.7.1.90). Catalysed by ATP-dependent phosphofructokinase / diphosphate-dependent phosphofructokinase: O5O44_14055.
- D-Glyceraldehyde 3-phosphate => 3-Phospho-D-glycerate. D-Glyceraldehyde 3-phosphate + NADP+ + H2O <=> 3-Phospho-D-glycerate + NADPH + H+ (R01058, EC 1.2.1.9). Catalysed by glyceraldehyde-3-phosphate dehydrogenase (NADP+): O5O44_15880.
- Pyruvate <=> Phosphoenolpyruvate. ATP + Pyruvate + Orthophosphate <=> AMP + Phosphoenolpyruvate + Diphosphate (R00206, EC 2.7.9.1). Catalysed by pyruvate, orthophosphate dikinase: ppdK (O5O44_05600).
- Acetate => Acetyl-CoA. ATP + Acetate + CoA <=> AMP + Diphosphate + Acetyl-CoA (R00235, EC 6.2.1.1). Catalysed by acetyl-CoA synthetase: acs (O5O44_11595), O5O44_11715.
- Acetaldehyde <=> Acetate. Acetaldehyde + NAD+ + H2O <=> Acetate + NADH + H+ (R00710, EC 1.2.1.3). Catalysed by aldehyde dehydrogenase (NAD+): O5O44_10590.
- Ethanol <=> Acetaldehyde. Ethanol + NADP+ <=> Acetaldehyde + NADPH + H+ (R00746, EC 1.1.1.2). Catalysed by alcohol/geraniol dehydrogenase (NADP+): O5O44_06080.
- Ethanol <=> Acetaldehyde. Ethanol + NAD+ <=> Acetaldehyde + NADH + H+ (R00754, EC 1.1.1.1). Catalysed by alcohol dehydrogenase: O5O44_12465.
- D-Glucose 1-phosphate => alpha-D-Glucose. D-Glucose 1-phosphate + H2O <=> alpha-D-Glucose + Orthophosphate (R00947, EC 3.1.3.10). Catalysed by glucose-1-phosphatase: O5O44_07740.
- D-Glucose 1-phosphate <=> alpha-D-Glucose 6-phosphate (R00959, EC 5.4.2.2). Catalysed by phosphoglucomutase: O5O44_05705, O5O44_10805.

Modules complete in this genome
- Glycolysis, core module involving three-carbon compounds (M00002)
- Gluconeogenesis, oxaloacetate => fructose-6P (M00003)
- Pyruvate oxidation, pyruvate => acetyl-CoA (M00307)
